Organism: Actinopolymorpha rutila. Proteins placed by automatic annotation (unreviewed entries).

Member: glycerol-3-phosphate dehydrogenase [NAD(P)(+)] (EC 1.1.1.94); glycerol-3-phosphate dehydrogenase (NAD(+)) (EC 1.1.1.8). Genes: gpsA (F4554_001963, A0A852ZAT8)
  sn-glycerol 3-phosphate + NAD(+) = dihydroxyacetone phosphate + NADH + H(+) [RHEA:11092]
  sn-glycerol 3-phosphate + NADP(+) = dihydroxyacetone phosphate + NADPH + H(+) [RHEA:11096]

Pathway: glycerophospholipid metabolism (membrane lipid metabolism) in Actinopolymorpha rutila.
